Enzyme: Rpap2
Organism: Rattus norvegicus (translated from human by orthology)
Modification: phosphorylation
Protein name: RNA polymerase II subunit B1 CTD phosphatase Rpap2

Substrates and sites (the sources may list a subunit or partner of the modifying enzyme):
Polr2a: Ser1616 [SIGNOR; PMID 22137580]; Ser1619 [SIGNOR; PMID 22137580]